Cell cycle organisation > cell cycle control > regulation > regulatory helicase (RTEL)
Lupinus albus, MapMan bin assignment (PLAZA 5.0)

Identifier: 13.1.2.6
Parent bin: Cell cycle organisation > cell cycle control > regulation

Genes assigned to this bin (1):
- Lalb_Chr22g0351281
